Heme A biosynthesis in Celeribacter indicus

Class: Porphyrin-containing compound metabolism. Proteins placed by automatic annotation (unreviewed entries).

Sub-pathway: heme A from heme O
Step 1 of 1: heme a synthase (EC 1.17.99.9). Genes: ctaA (P73_2319, A0A0B5DVJ0)
  Fe(II)-heme o + 2 A + H2O = Fe(II)-heme a + 2 AH2 [RHEA:63388]
